# Taurine and hypotaurine metabolism - Polynucleobacter arcticus
KEGG pathway pard00430
Organism: Polynucleobacter arcticus (Prokaryotes > Bacteria > Betaproteobacteria > Polynucleobacter)
The steps and any description are KEGG's general ones. This genome's genes are matched to them by orthology.
Class: Metabolism > Metabolism of other amino acids

Reactions:
  Taurine => 5-L-Glutamyl-taurine. (5-L-Glutamyl)-peptide + Taurine <=> Peptide + 5-L-Glutamyl-taurine (R01687, EC 2.3.2.2). Catalysed by gamma-glutamyltranspeptidase / glutathione hydrolase: DN92_01915.
  L-Alanine <=> Pyruvate. L-Alanine + NAD+ + H2O <=> Pyruvate + Ammonia + NADH + H+ (R00396, EC 1.4.1.1). Catalysed by alanine dehydrogenase: ald (DN92_02455).
